One subsystem of AGORA2 Pseudomonas oleovorans MOIL14HWK12, a genome-scale metabolic model of Pseudomonas oleovorans MOIL14HWK12, version 2.01: 5 reactions and 6 genes.
Reactions are grouped by the subsystem they have in other AGORA2 strains.

1. Propanoate:CoA ligase (AMP-forming) irreversible
   ATP + H+ + Propionate → Propinol adenylate + Diphosphate  (cytoplasm)
   Genes: g.206609.CDS.4320 or g.206609.CDS.1310 or g.206609.CDS.4371

2. Propinol Adenylate:Coa Ligase (AMP-Forming) Ec:6.2.1.17 Ec:6.2.1.1
   Propinol adenylate + CoA ⇌ AMP + H+ + Propanoyl-CoA  (cytoplasm)
   Genes: g.206609.CDS.4371 or g.206609.CDS.1310 or g.206609.CDS.4320

3. ATP:(R)-Glycerate 3-Phosphotransferase Ec:2.7.1.31
   ATP + D-glycerate → 3-Phospho-D-glycerate + ADP + H+  (cytoplasm)
   Genes: g.206609.CDS.1514 or g.206609.CDS.358

4. Isocitrate:NADP+ Oxidoreductase (Decarboxylating) Ec:1.1.1.42
   Isocitrate + NADP+ ⇌ oxalatosuccinate(3-) + H+ + NADPH  (cytoplasm)
   Genes: g.206609.CDS.745

5. Oxalosuccinate:NADP+ Oxidoreductase (Decarboxylating) Ec:1.1.1.42
   oxalatosuccinate(3-) + H+ → 2-Oxoglutarate + CO2  (cytoplasm)
   Genes: g.206609.CDS.745

Subsystem: Unassigned